# Dioxin degradation - Streptomyces roseirectus
KEGG pathway sroi00621
Organism: Streptomyces roseirectus (Prokaryotes > Bacteria > Actinomycetota > Streptomyces)
The steps and any description are KEGG's general ones. This genome's genes are matched to them by orthology.
Class: Metabolism > Xenobiotics biodegradation and metabolism

[Reactions]
  2-Hydroxy-2,4-pentadienoate => 4-Hydroxy-2-oxopentanoate. 2-Hydroxy-2,4-pentadienoate + H2O <=> 4-Hydroxy-2-oxopentanoate (R02601, EC 4.2.1.80). Catalysed by 2-keto-4-pentenoate hydratase: IAG44_01295, IAG44_02030.
  4-Hydroxy-2-oxopentanoate => Pyruvate + Acetaldehyde. Acetaldehyde + Pyruvate <=> 4-Hydroxy-2-oxopentanoate (R00750, EC 4.1.3.39). Catalysed by 4-hydroxy 2-oxovalerate aldolase: IAG44_17905, dmpG (IAG44_01285), IAG44_01910, dmpG (IAG44_02040).
  Acetaldehyde => Acetyl-CoA. Acetaldehyde + CoA + NAD+ <=> Acetyl-CoA + NADH + H+ (R00228, EC 1.2.1.10). Catalysed by acetaldehyde dehydrogenase: IAG44_01290, IAG44_02035.
  2-Hydroxymuconate <=> gamma-Oxalocrotonate (R03966, EC 5.3.2.6). Catalysed by 4-oxalocrotonate tautomerase: IAG44_17890.
  gamma-Oxalocrotonate => 2-Hydroxy-2,4-pentadienoate. gamma-Oxalocrotonate <=> 2-Hydroxy-2,4-pentadienoate + CO2 (R02602, EC 4.1.1.77). Catalysed by 2-oxo-3-hexenedioate decarboxylase: IAG44_01280.
